A KEGG organism pathway
Organism: Streptomyces tirandamycinicus (Prokaryotes > Bacteria > Actinomycetota > Streptomyces)
Derived from the reference map by orthology, which does not show that the pathway is active here.

## Reactions
Daidzin => Daidzein. Daidzin + H2O <=> Daidzein + beta-D-Glucose (R13051, EC 3.2.1.21). Catalysed by beta-glucosidase: DDW44_09105, DDW44_24645.
Genistin => Genistein. Genistin + H2O <=> Genistein + beta-D-Glucose (R13052, EC 3.2.1.21). Catalysed by beta-glucosidase: DDW44_09105, DDW44_24645.
Isoquercitrin => Quercetin. Isoquercitrin + H2O <=> Quercetin + beta-D-Glucose (R13065, EC 3.2.1.21). Catalysed by beta-glucosidase: DDW44_09105, DDW44_24645.
Naringenin 7-O-beta-D-glucoside => Naringenin. Naringenin 7-O-beta-D-glucoside + H2O <=> Naringenin + beta-D-Glucose (R13081, EC 3.2.1.21). Catalysed by beta-glucosidase: DDW44_09105, DDW44_24645.

The pathway described above: Degradation of flavonoids - Streptomyces tirandamycinicus
KEGG pathway stir00946
Class: Metabolism > Biosynthesis of other secondary metabolites

Flavonoids are polyphenolic compounds with the C6-C3-C6 skeleton structure. Natural flavonoids, including their O-glycoside and C-glycoside forms, are synthesized as plant secondary metabolites and thus ubiquitously found in foods of plant origin. Because of the potential health benefits of dietary flavonoids, there has been much interest in characterizing the involvement of gut microbiome and identifying key metabolites and their interactions. For example, equol metabolized from soy products is known to have estrogenic activity.
